AGORA2 Pediococcus pentosaceus IE 3: Pentose and glucuronate interconversions
Organism: Pediococcus pentosaceus IE 3
14 reactions and 24 genes.
Reactions are grouped by the subsystem they have in other AGORA2 strains.

1. D-Arabinonate hydro-lyase
   D-Arabinonate <-> 2-Dehydro-3-deoxy-D-xylonate + H2O  (cytoplasm)
   Genes: WP_002834005.1 or WP_029257760.1

2. L-arabinitol:NADP oxidoreductase, EC 1.1.1.21
   L-arabinitol + NADP+ <-> L-arabinose + H+ + NADPH  (cytoplasm)
   Genes: PCPN_RS05885 or PCPN_RS00710 or PCPN_RS07235

3. L-arabinose isomerase, EC 5.3.1.4
   L-arabinose <-> L-Ribulose  (cytoplasm)
   Genes: PCPN_RS07660 or WP_002834340.1 or PCPN_RS04715

4. 2-dehydro-3-deoxygluconokinase, EC 2.7.1.178, 2.7.1.45
   2-Dehydro-3-deoxy-D-gluconate + ATP -> 2-Dehydro-3-deoxy-D-gluconate 6-phosphate + ADP + H+  (cytoplasm)
   Genes: PCPN_RS08370 or PCPN_RS06205

5. GDP-L-galactose phosphorylase
   phosphate + GDP-L-galactose <-> D-galactopyranose 1-phosphate + GDP + H+  (cytoplasm)
   Genes: WP_036672985.1

6. ATP:D-galacturonate 1-phosphotransferase
   ATP + D-Galacturonate <-> ADP + D-Galacturonate 1-phosphate  (cytoplasm)
   Genes: WP_002833824.1

7. glucuronate isomerase (D-glucuronate), EC 5.3.1.12
   D-glucuronate <-> D-Fructuronate  (cytoplasm)
   Genes: PCPN_RS08120 or WP_002834450.1

8. Mannonate oxidoreductase, EC 1.1.1.57
   D-Mannonate + NAD+ <-> D-Fructuronate + H+ + NADH  (cytoplasm)
   Genes: PCPN_RS08095

9. glucuronate isomerase (D-galacturonate), EC 5.3.1.12
   D-Galacturonate <-> D-Tagaturonate  (cytoplasm)
   Genes: PCPN_RS08120 or WP_002834450.1

10. L-ribulose-5-phosphate 3-epimerase
   L-Ribulose 5-phosphate <-> L-Xylulose 5-phosphate  (cytoplasm)
   Genes: 1133596.3.841_38.peg

11. L-ribulose-phosphate 4-epimerase, EC 5.1.3.4
   L-Ribulose 5-phosphate <-> D-xylulose 5-phosphate(2-)  (cytoplasm)
   Genes: PCPN_RS07665

12. Rhamnulose-1-phosphate aldolase (xylulose-1-phosphate), EC 4.1.2.19
   L-Xylulose 1-phosphate -> Dihydroxyacetone phosphate + glycolaldehyde  (cytoplasm)
   Genes: PCPN_RS00585

13. UDP galactose:undecaprenyl-phosphate galactose phosphotransferase
   Undecaprenyl phosphate + UDP-D-galactose(2-) <-> alpha-D-Galactosyl-diphosphoundecaprenol + UMP  (cytoplasm)
   Genes: PCPN_RS06160

14. xylose isomerase, EC 5.3.1.5
   aldehydo-D-xylose <-> D-xylulose  (cytoplasm)
   Genes: WP_002834438.1 or PCPN_RS08070 or WP_002834352.1 or WP_002833654.1 or PCPN_RS04640

Genes: WP_002834005.1, WP_029257760.1, PCPN_RS05885, PCPN_RS00710, PCPN_RS07235, PCPN_RS07660, WP_002834340.1, PCPN_RS04715, PCPN_RS08370, PCPN_RS06205, WP_036672985.1, WP_002833824.1, PCPN_RS08120, WP_002834450.1, PCPN_RS08095, 1133596.3.841_38.peg, PCPN_RS07665, PCPN_RS00585, PCPN_RS06160, WP_002834438.1, PCPN_RS08070, WP_002834352.1, WP_002833654.1, PCPN_RS04640